Organism: Zea mays
Source: MapMan bin assignment (MapMan store resource 537)

Genes assigned to this bin (1):
- LOC100285005 (NADH-ubiquinone oxidoreductase 13 kDa-B subunit)

MapMan bin: Cellular respiration > oxidative phosphorylation > NADH dehydrogenase complex > non-core modules > alpha subcomplex > component NDUFA5/B13
Identifier: 2.4.1.4.1.4
Parent bin: Cellular respiration > oxidative phosphorylation > NADH dehydrogenase complex > non-core modules > alpha subcomplex
